Organism: Actinopolyspora lacussalsi subsp. righensis. Proteins placed by automatic annotation (unreviewed entries).

Sub-pathway: 1,4-dihydroxy-2-naphthoate from chorismate
Step 2 of 7: 2-succinyl-5-enolpyruvyl-6-hydroxy-3-cyclohexene-1-carboxylic-acid synthase (EC 2.2.1.9). Genes: menD (SAMN04487904_104167, A0A1I6ZB16)
  isochorismate + 2-oxoglutarate + H(+) = 5-enolpyruvoyl-6-hydroxy-2-succinyl-cyclohex-3-ene-1-carboxylate + CO2 [RHEA:25593]
Step 4 of 7: o-succinylbenzoate synthase (EC 4.2.1.113). Genes: menC (SAMN04487904_102164, A0A1I6Y2W3)
  (1R,6R)-6-hydroxy-2-succinyl-cyclohexa-2,4-diene-1-carboxylate = 2-succinylbenzoate + H2O [RHEA:10196]
Step 6 of 7: 1,4-dihydroxy-2-naphthoyl-CoA synthase (EC 4.1.3.36). Genes: menB (SAMN04487904_109117, A0A1I7B4N2)
  2-succinylbenzoyl-CoA + H(+) = 1,4-dihydroxy-2-naphthoyl-CoA + H2O [RHEA:26562]

Pathway: 1,4-dihydroxy-2-naphthoate biosynthesis (quinol/quinone metabolism) in Actinopolyspora lacussalsi subsp. righensis.
